Organism: Desulfonatronum thiosulfatophilum. Proteins placed by automatic annotation (unreviewed entries).

Sub-pathway: N(1)-(5-phospho-D-ribosyl)glycinamide from 5-phospho-alpha-D-ribose 1-diphosphate
Step 1 of 2: amidophosphoribosyltransferase (EC 2.4.2.14). Genes: purF (SAMN05660653_00065, A0A1G6A1T9)
  5-phospho-beta-D-ribosylamine + L-glutamate + diphosphate = 5-phospho-alpha-D-ribose 1-diphosphate + L-glutamine + H2O [RHEA:14905]
Step 2 of 2: phosphoribosylamine--glycine ligase (EC 6.3.4.13). Genes: purD (SAMN05660653_03052, A0A1G6EQW5)
  5-phospho-beta-D-ribosylamine + glycine + ATP = N(1)-(5-phospho-beta-D-ribosyl)glycinamide + ADP + phosphate + H(+) [RHEA:17453]

Sub-pathway: N(2)-formyl-N(1)-(5-phospho-D-ribosyl)glycinamide from N(1)-(5-phospho-D-ribosyl)glycinamide (10-formyl THF route)
Step 1 of 1: phosphoribosylglycinamide formyltransferase 1 (EC 2.1.2.2). Genes: purN (SAMN05660653_00317, A0A1G6AGJ9)
  N(1)-(5-phospho-beta-D-ribosyl)glycinamide + (6R)-10-formyltetrahydrofolate = N(2)-formyl-N(1)-(5-phospho-beta-D-ribosyl)glycinamide + (6S)-5,6,7,8-tetrahydrofolate + H(+) [RHEA:15053]

Sub-pathway: 5-amino-1-(5-phospho-D-ribosyl)imidazole from N(2)-formyl-N(1)-(5-phospho-D-ribosyl)glycinamide
Step 1 of 2: phosphoribosylformylglycinamidine synthase (EC 6.3.5.3). Genes: purL (SAMN05660653_01963, A0A1G6D6K3)
  N(2)-formyl-N(1)-(5-phospho-beta-D-ribosyl)glycinamide + L-glutamine + ATP + H2O = 2-formamido-N(1)-(5-O-phospho-beta-D-ribosyl)acetamidine + L-glutamate + ADP + phosphate + H(+) [RHEA:17129]
Step 2 of 2: phosphoribosylformylglycinamidine cyclo-ligase (EC 6.3.3.1). Genes: purM (SAMN05660653_00326, A0A1G6AGZ5)
  2-formamido-N(1)-(5-O-phospho-beta-D-ribosyl)acetamidine + ATP = 5-amino-1-(5-phospho-beta-D-ribosyl)imidazole + ADP + phosphate + H(+) [RHEA:23032]

Sub-pathway: 5-amino-1-(5-phospho-D-ribosyl)imidazole-4-carboxylate from 5-amino-1-(5-phospho-D-ribosyl)imidazole (N5-CAIR route)
Step 2 of 2: 5-(carboxyamino)imidazole ribonucleotide mutase (EC 5.4.99.18). Genes: purE (SAMN05660653_00772, A0A1G6B7J1)
  5-carboxyamino-1-(5-phospho-D-ribosyl)imidazole + H(+) = 5-amino-1-(5-phospho-D-ribosyl)imidazole-4-carboxylate [RHEA:13193]

Sub-pathway: 5-amino-1-(5-phospho-D-ribosyl)imidazole-4-carboxamide from 5-amino-1-(5-phospho-D-ribosyl)imidazole-4-carboxylate
Step 1 of 2: phosphoribosylaminoimidazolesuccinocarboxamide synthase (EC 6.3.2.6). Genes: purC (SAMN05660653_02986, A0A1G6EN24)
  5-amino-1-(5-phospho-D-ribosyl)imidazole-4-carboxylate + L-aspartate + ATP = (2S)-2-[5-amino-1-(5-phospho-beta-D-ribosyl)imidazole-4-carboxamido]succinate + ADP + phosphate + 2 H(+) [RHEA:22628]
Step 2 of 2: adenylosuccinate lyase (EC 4.3.2.2). Genes: SAMN05660653_00679 (A0A1G6AZH9)
  (2S)-2-[5-amino-1-(5-phospho-beta-D-ribosyl)imidazole-4-carboxamido]succinate = 5-amino-1-(5-phospho-beta-D-ribosyl)imidazole-4-carboxamide + fumarate [RHEA:23920]
  N(6)-(1,2-dicarboxyethyl)-AMP = fumarate + AMP [RHEA:16853]

Pathway: IMP biosynthesis via de novo pathway (purine metabolism) in Desulfonatronum thiosulfatophilum.
